Malonyl-CoA biosynthesis in Terribacillus aidingensis

Class: Lipid metabolism. Proteins placed by automatic annotation (unreviewed entries).

Sub-pathway: malonyl-CoA from acetyl-CoA
Step 1 of 1: biotin carboxylase (EC 6.3.4.14). Genes: SAMN05421503_1833 (A0A285NMI0)
  N(6)-biotinyl-L-lysyl-[protein] + hydrogencarbonate + ATP = N(6)-carboxybiotinyl-L-lysyl-[protein] + ADP + phosphate + H(+) [RHEA:13501]
Step 1 of 1: acetyl-CoA carboxytransferase (EC 2.1.3.15). Genes: accA (SAMN05421503_2159, A0A285NSB1), accD (SAMN05421503_2160, A0A285NW54)
  N(6)-carboxybiotinyl-L-lysyl-[protein] + acetyl-CoA = N(6)-biotinyl-L-lysyl-[protein] + malonyl-CoA [RHEA:54728]
